Riboflavin metabolism - Panicum virgatum (switchgrass)
KEGG pathway pvir00740
Organism: Panicum virgatum (switchgrass) (Eukaryotes > Plants > Monocots > Grass family)
Genes are placed on KEGG's reference pathway by orthology. The organism may not use every step.
Class: Metabolism > Metabolism of cofactors and vitamins

Riboflavin biosynthesis, plants and bacteria, GTP => riboflavin/FMN/FAD (module M00125, complete in this genome)
Step 1: GTP => 2,5-Diamino-6-(5-phospho-D-ribosylamino)pyrimidin-4(3H)-one. GTP + 4 H2O <=> Formate + 2,5-Diamino-6-(5-phospho-D-ribosylamino)pyrimidin-4(3H)-one + 2 Orthophosphate (R00425, EC 3.5.4.25). Catalysed by 3,4-dihydroxy 2-butanone 4-phosphate synthase / GTP cyclohydrolase II: 120656161, 120705993, 120678806, 120665241, 120698444, 120712680, 120712682.
Step 2: 2,5-Diamino-6-(5-phospho-D-ribosylamino)pyrimidin-4(3H)-one => 5-Amino-6-(5'-phosphoribosylamino)uracil. 2,5-Diamino-6-(5-phospho-D-ribosylamino)pyrimidin-4(3H)-one + H2O <=> 5-Amino-6-(5'-phosphoribosylamino)uracil + Ammonia (R03459, EC 3.5.4.26). Catalysed by diaminohydroxyphosphoribosylaminopyrimidine deaminase / 5-amino-6-(5-phosphoribosylamino)uracil reductase: 120655710, 120701484, 120691946.
Step 3: 5-Amino-6-(5'-phosphoribosylamino)uracil => 5-Amino-6-(5'-phospho-D-ribitylamino)uracil. 5-Amino-6-(5'-phospho-D-ribitylamino)uracil + NADP+ <=> 5-Amino-6-(5'-phosphoribosylamino)uracil + NADPH + H+ (R03458, EC 1.1.1.193). Catalysed by diaminohydroxyphosphoribosylaminopyrimidine deaminase / 5-amino-6-(5-phosphoribosylamino)uracil reductase: 120655710, 120701484, 120691946.
Step 4: 5-Amino-6-(5'-phospho-D-ribitylamino)uracil => 5-Amino-6-(1-D-ribitylamino)uracil. 5-Amino-6-(5'-phospho-D-ribitylamino)uracil + H2O <=> 5-Amino-6-(1-D-ribitylamino)uracil + Orthophosphate (R07280, EC 3.1.3.104). Catalysed by FMN hydrolase / 5-amino-6-(5-phospho-D-ribitylamino)uracil phosphatase: 120685268, 120644270; 5-amino-6-(5-phospho-D-ribitylamino)uracil phosphatase: 120671549, 120642753, 120660015, 120681545.
Step 5: New starting compound: D-Ribulose 5-phosphate => L-3,4-Dihydroxybutan-2-one 4-phosphate. D-Ribulose 5-phosphate <=> L-3,4-Dihydroxybutan-2-one 4-phosphate + Formate (R07281, EC 4.1.99.12). Catalysed by 3,4-dihydroxy 2-butanone 4-phosphate synthase / GTP cyclohydrolase II: 120656161, 120705993, 120678806, 120665241, 120698444, 120712680, 120712682.
Step 6: 5-Amino-6-(1-D-ribitylamino)uracil + L-3,4-Dihydroxybutan-2-one 4-phosphate => 6,7-Dimethyl-8-(D-ribityl)lumazine. 5-Amino-6-(1-D-ribitylamino)uracil + L-3,4-Dihydroxybutan-2-one 4-phosphate <=> 6,7-Dimethyl-8-(D-ribityl)lumazine + 2 H2O + Orthophosphate (R04457, EC 2.5.1.78). Catalysed by 6,7-dimethyl-8-ribityllumazine synthase: 120699767, 120642545, 120683056.
Step 7: 6,7-Dimethyl-8-(D-ribityl)lumazine => Riboflavin. 2 6,7-Dimethyl-8-(D-ribityl)lumazine <=> Riboflavin + 5-Amino-6-(1-D-ribitylamino)uracil (R00066, EC 2.5.1.9). Catalysed by riboflavin synthase: 120699686, 120666393.
Step 8: Riboflavin => FMN. ATP + Riboflavin <=> ADP + FMN (R00549, EC 2.7.1.26). Catalysed by riboflavin kinase / FMN hydrolase: 120672012, 120691722, 120650849.
Step 9: FMN => FAD. ATP + FMN <=> Diphosphate + FAD (R00161, EC 2.7.7.2). Catalysed by FAD synthetase: 120701996, 120674575, 120709700; FAD synthetase: 120691436, 120649425.

Further reactions
* FMN => Riboflavin. FMN + H2O <=> Riboflavin + Orthophosphate (R00548, EC 3.1.3.102, 3.1.3.2). Catalysed by tartrate-resistant acid phosphatase type 5: 120639909, 120685971, 120686422, 120644643, 120644645, 120646711, 120646713, 120690496, 120651439; FMN hydrolase / 5-amino-6-(5-phospho-D-ribitylamino)uracil phosphatase: 120685268, 120644270; riboflavin kinase / FMN hydrolase: 120672012, 120691722, 120650849.
* FAD => FMN. FAD + H2O <=> AMP + FMN (R00160, EC 3.6.1.18, 3.6.1.9). Catalysed by ectonucleotide pyrophosphatase/phosphodiesterase family member 1/3: 120673643; ADP-ribose/FAD diphosphatase: 120686365, 120658396.
* Prenol => Dimethylallyl phosphate. Prenol + ATP <=> Dimethylallyl phosphate + ADP (R12897, EC 2.7.1.-). Catalysed by hydroxyethylthiazole kinase: 120673138, 120706904.

Compounds on the reference map, across all species
FAD; GTP; FMN; D-Ribulose 5-phosphate; Dimethylallyl diphosphate; Riboflavin; Ribitol; Reduced riboflavin; 5-Amino-6-(5'-phosphoribosylamino)uracil; 2,5-Diamino-6-(5-phospho-D-ribosylamino)pyrimidin-4(3H)-one; FADH2; Prenol; Lumichrome; Reduced FMN; Dimethylbenzimidazole; 6,7-Dimethyl-8-(D-ribityl)lumazine; 5-Amino-6-(5'-phospho-D-ribitylamino)uracil; 5-Amino-6-(1-D-ribitylamino)uracil; 7-Hydroxy-6-methyl-8-ribityllumazine; L-3,4-Dihydroxybutan-2-one 4-phosphate; 2-Amino-5-formylamino-6-(5-phospho-D-ribosylamino)pyrimidin-4(3H)-one; 2,5-Diamino-6-(5-phospho-D-ribitylamino)pyrimidin-4(3H)-one; Dimethylallyl phosphate; Prenylated FMNH2

Modules complete in this genome
* Riboflavin biosynthesis, plants and bacteria, GTP => riboflavin/FMN/FAD (M00125)

Related pathways
* Pentose phosphate pathway; Pentose and glucuronate interconversions; Purine metabolism; Porphyrin metabolism; Terpenoid backbone biosynthesis
